KDO(2)-lipid A biosynthesis in Marilutibacter maris

Class: Glycolipid biosynthesis. Proteins placed by automatic annotation (unreviewed entries).

Other members. Genes: acpP (C9I47_1271, A0A2U9T6E7)
